D-myo-inositol-5-phosphate metabolism

Organism: Quercus lobata
Source: ValleyoakCyc enzyme list, placed on PMN pathways by enzyme name (computationally predicted pathway/genome database)

Identifier: PWY-6367
Pathway class: Cyclitol Biosynthesis; Phospholipid Biosynthesis
Linked pathways: 1-phosphatidyl-1D-myo-inositol 3,5-bisphosphate -> 3-phosphoinositide biosynthesis; D-myo-inositol (1,4,5)-trisphosphate -> D-myo-inositol (1,4,5)-trisphosphate degradation -> D-myo-inositol (1,3,4)-trisphosphate biosynthesis
Evidence in the reference record: experimental
References: PMID 18774718

Summary (from the reference record of this pathway):
General Background myo-Inositol-containing phospholipids play an important role in the control of cellular functions within eukaryotic cells, being part of the intracellular signal transductions pathways from various regulators, including hormones, neurotransmitters, growth factors, and serum [PMID 164246]. When these regulators interact with their receptors in cell membranes, they induce the hydrolysis of certain phosphoinositides to produce second messenger molecules. phosphatidylinositol 5-phosphate was discovered in 1997 in mammalian fibroblasts as a source for phosphatidylinositol 4,5-bisphosphate [PMID 9367159], and is still considered the least-characterized member of the phosphoinositol family. It is believed to play a role as a regulator of membrane trafficking [PMID 18774718]. The best established pathway for the synthesis of phosphatidylinositol 5-phosphate is the dephosphorylation of 1-phosphatidyl-1D-myo-inositol 3,5-bisphosphate, catalyzed by a number of myotubularin-related phosphatases, such as MTMR3 [PMID 11676921] and MTMR14 [PMID 17008356]. Another source for the compound is the removal of the 4-phosphate group from a 1-phosphatidyl-1D-myo-inositol 4,5-bisphosphate by either of two dedicated phsphatases, encoded by TMEM55A and TMEM55B [PMID 16365287]. It has been shown that phosphatidylinositol 5-phosphate is phosphorylated to a 1-phosphatidyl-1D-myo-inositol 4,5-bisphosphate by phosphatidylinositol-5-phosphate 4-kinase, encoded by PIP4K2A [PMID 9367159]. However, the concentration of phosphatidylinositol 5-phosphate in the cell is very low (about 2% of phosphatidylinositol 4-phosphate), and thus it is unlikely that its main role is as a source of a 1-phosphatidyl-1D-myo-inositol 4,5-bisphosphate biosynthesis. However, the exact role of this compound in the cell is still unknown.

Reaction steps:
1. a 1-phosphatidyl-1D-myo-inositol 4,5-bisphosphate + H2O => a 1-phosphatidyl-1D-myo-inositol 5-phosphate + phosphate (EC 3.1.3.78; RXN-9779)
   no enzyme is linked to this step in the database
   follows step 3
2. 1-phosphatidyl-1D-myo-inositol 3,5-bisphosphate + H2O => a 1-phosphatidyl-1D-myo-inositol 5-phosphate + phosphate (EC 3.1.3.95; RXN-10958)
   enzyme: phosphatidylinositol-3,5-bisphosphate 3-phosphatase, encoded by QL04P040652, QL04P040713
3. a 1-phosphatidyl-1D-myo-inositol 5-phosphate + ATP => a 1-phosphatidyl-1D-myo-inositol 4,5-bisphosphate + ADP + H+ (EC 2.7.1.149; 2.7.1.149-RXN)
   no enzyme is linked to this step in the database
   follows step 1
4. a 1-phosphatidyl-1D-myo-inositol 4,5-bisphosphate + H2O => a 1,2-diacyl-sn-glycerol + D-myo-inositol (1,4,5)-trisphosphate + H+ (EC 3.1.4.11; 3.1.4.11-RXN)
   enzyme: 1-phosphatidylinositol-4,5-bisphosphate phosphodiesterase, encoded by QL01P038462, QL01P038473, QL08P063166, QL08P063185, QL11P035250

Genes (7): QL04P040652, QL04P040713, QL01P038462, QL01P038473, QL08P063166, QL08P063185, QL11P035250
